miR-451 (seed AACCGUU)
Mus musculus, TargetScanHuman 8.0

Members: mmu-miR-451a AAACCGUUACCAUUACUGAGUU

Method: default predictions from seed matches in 3' UTRs; a lower score predicts stronger repression; sites lie in this species' sequence aligned to the human 3' UTR, and genes are matched by the human symbol

Cumulative weighted context++ score -0.4 or lower (3):
- Gk (glycerol kinase)
- Osr1 (odd-skipped related transcription factor 1)
- Psmb8 (proteasome (prosome, macropain) subunit, beta type 8 (large multifunctional peptidase 7))

Score from -0.4 to -0.2 (8):
- C11orf30
- Cdkn2d (cyclin dependent kinase inhibitor 2D)
- DKFZP779J2370
- Rer1 (retention in endoplasmic reticulum sorting receptor 1)
- Samd4b (sterile alpha motif domain containing 4B)
- Slc35a3 (solute carrier family 35 (UDP-N-acetylglucosamine (UDP-GlcNAc) transporter), member 3)
- Tbx1 (T-box 1)
- Ywhaz (tyrosine 3-monooxygenase/tryptophan 5-monooxygenase activation protein, zeta polypeptide)

Score weaker than -0.2, or not scored (12):
Ttn Fbxo33 Fign Cab39 Vps18 Trim66 Szrd1 Vapa Psmd11 Gatad2b Cox10 Dbnl
